EMBL GEMs Pedobacter ruber DSM 24536: Amino acids and related molecules
Organism: Pedobacter ruber DSM 24536
10 reactions and 7 genes.
The model file names no subsystems; reactions are grouped by the subsystem or pathway that their identifiers have in BiGG, VMH, KEGG or MetaCyc, so a group may be only a fragment of its pathway.

reaction | equation | compartment | EC | gene rule | PMID
ARGN_1: Arginase | L-Arginine + H2O -> Urea + L Ornithine | cytosol | 3.5.3.1 | WP_090698075.1 | -
OCBT_1: Ornithine carbamoyltransferase | Carbamoyl phosphate + L Ornithine <-> L-Citrulline + H+ + Phosphate | cytosol | 2.1.3.3 | WP_090702765.1 | -
DHAD3: Dihydroxy acid dehydratase  2 3 dihydroxy 3 methylpentanoate | (R)-2,3-Dihydroxy-3-methylpentanoate -> H2O + R 2 Oxo 3 methylpentanoate | cytosol | - | WP_090706646.1 | -
ILEDHr: Isoleucine dehydrogenase | H2O + L-Isoleucine + NAD+ <-> H+ + NADH + Ammonium + R 2 Oxo 3 methylpentanoate | cytosol | 1.4.1.20, 1.4.1.9 | WP_090701760.1 | -
IG3PS_1: Imidazole glycerol 3 phosphate synthase | L-Glutamine + 5-[(5-phospho-1-deoxyribulos-1-ylamino)methylideneamino]-1-(5-phosphoribosyl)imidazole-4-carboxamide -> 5-Amino-1-(5-Phospho-D-ribosyl)imidazole-4-carboxamide + D-erythro-1-(Imidazol-4-yl)glycerol 3-phosphate + L-Glutamate + 2 H+ | cytosol | 2.4.2.-, 4.1.3.-, 4.3.2. | WP_090698988.1 | -
MMSDHir: Methylmalonate semialdehyde dehydrogenase  acylating | CoA + NAD+ + S Methylmalonate semialdehyde -> CO2 + NADH + Propanoyl-CoA | cytosol | - | - | -
SHSL3: O succinylhomoserine lyase  methanethiol | O-Succinyl-L-homoserine + Methanethiol -> H+ + L-Methionine + Succinate | cytosol | 4.2.99.9 | - | -
METSR_S2: L methionine S oxide reductase  H2O2 | Hydrogen peroxide + L-Methionine -> H2O + L Methionine S oxide | cytosol | - | WP_090707030.1 | -
METSR_S1: L methionine S oxide reductase  trdrd | Reduced thioredoxin + L Methionine S oxide -> H2O + L-Methionine + Oxidized thioredoxin | cytosol | 1.8.4.13, 1.8.4.14 | WP_090707030.1 | -
TRPAS1: Tryptophanase  L cysteine | L-Cysteine + H2O -> H+ + Hydrogen sulfide + Ammonium + Pyruvate | cytosol | 4.4.1.1, 4.4.1.28, 4.4.1.8 | WP_090705090.1 | -

Genes: WP_090698075.1, WP_090706646.1, WP_090698988.1, WP_090701760.1, WP_090707030.1, WP_090702765.1, WP_090705090.1